# Bacterial secretion system - Caldimonas thermodepolymerans
KEGG pathway sthm03070
Organism: Caldimonas thermodepolymerans (Prokaryotes > Bacteria > Betaproteobacteria > Caldimonas)
The steps and any description are KEGG's general ones. This genome's genes are matched to them by orthology.
Class: Environmental Information Processing > Membrane transport

Genes:
* IS481_11685: TolC family outer membrane protein [K12340]
* gspD (IS481_15530): type II secretion system secretin GspD [K02453]
* IS481_15485: general secretion pathway protein C [K02452]
* gspF (IS481_15540): type II secretion system inner membrane protein GspF [K02455]
* gspG (IS481_15490): type II secretion system major pseudopilin GspG [K02456]
* IS481_15495: prepilin-type N-terminal cleavage/methylation domain-containing protein [K02457]
* gspI (IS481_15500): type II secretion system minor pseudopilin GspI [K02458]
* IS481_15505: prepilin-type N-terminal cleavage/methylation domain-containing protein [K02459]
* gspK (IS481_15510): type II secretion system minor pseudopilin GspK [K02460]
* IS481_15515: general secretion pathway protein GspL [K02461]
* IS481_15520: type II secretion system protein M [K02462]
* gspE (IS481_15535): type II secretion system ATPase GspE [K02454; EC 7.4.2.8]
* tadA (IS481_05925): Flp pilus assembly complex ATPase component TadA [K02454; EC 7.4.2.8]
* secD (IS481_02120): protein translocase subunit SecD [K03072]
* secF (IS481_02125): protein translocase subunit SecF [K03074]
* secE (IS481_15975): preprotein translocase subunit SecE [K03073]
* secG (IS481_11340): preprotein translocase subunit SecG [K03075]
* secY (IS481_15795): preprotein translocase subunit SecY [K03076]
* yajC (IS481_02115): preprotein translocase subunit YajC [K03210]
* yidC (IS481_18235): membrane protein insertase YidC [K03217]
* secA (IS481_03735): preprotein translocase subunit SecA [K03070; EC 7.4.2.8]
* ftsY (IS481_14600): signal recognition particle-docking protein FtsY [K03110]
* secB (IS481_14370): protein-export chaperone SecB [K03071]
* ffh (IS481_14590): signal recognition particle protein [K03106; EC 3.6.5.4]
* tatA (IS481_15065): Sec-independent protein translocase subunit TatA [K03116]
* tatB (IS481_15060): Sec-independent protein translocase subunit TatB [K03117]
* tatC (IS481_15055): twin-arginine translocase subunit TatC [K03118]
* IS481_02610: type VI secretion system tip protein VgrG [K11904]
* IS481_04010: type VI secretion system tip protein VgrG [K11904]
* tssI (IS481_07785): type VI secretion system tip protein VgrG [K11904]
* IS481_12525: type VI secretion system tip protein VgrG [K11904]
* IS481_07730: type VI secretion system tube protein Hcp [K11903]
* IS481_07735: type VI secretion system tube protein Hcp [K11903]
* IS481_10880: type VI secretion system tube protein Hcp [K11903]
* tssJ (IS481_07710): type VI secretion system lipoprotein TssJ [K11906]
* tssJ (IS481_10900): type VI secretion system lipoprotein TssJ [K11906]
* tssM (IS481_07695): type VI secretion system membrane subunit TssM [K11891]
* tssM (IS481_10935): type VI secretion system membrane subunit TssM [K11891]
* IS481_07700: DotU family type VI secretion system protein [K11892]
* IS481_10910: DotU family type IV/VI secretion system protein [K11892]
* tssH (IS481_07760): type VI secretion system ATPase TssH [K11907]
* tssH (IS481_10860): type VI secretion system ATPase TssH [K11907]
